A KEGG organism pathway
Organism: Leishmania major (Eukaryotes > Protists > Euglenozoa > Kinetoplasts)
Genes are placed on KEGG's reference pathway by orthology. The organism may not use every step.

## Reactions
- Malonyl-[acp] methyl ester => 3-Ketoglutaryl-[acp] methyl ester. Malonyl-[acp] methyl ester + Malonyl-[acyl-carrier protein] <=> 3-Ketoglutaryl-[acp] methyl ester + CO2 + Acyl-carrier protein (R10115, EC 2.3.1.179). Catalysed by 3-oxoacyl-[acyl-carrier-protein] synthase II: LMJF_33_2720.
- 3-Ketoglutaryl-[acp] methyl ester => 3-Hydroxyglutaryl-[acp] methyl ester. 3-Ketoglutaryl-[acp] methyl ester + NADPH + H+ <=> 3-Hydroxyglutaryl-[acp] methyl ester + NADP+ (R10116, EC 1.1.1.100). Catalysed by 3-oxoacyl-[acyl-carrier protein] reductase: KAR1 (LMJF_27_2440).
- Glutaryl-[acp] methyl ester => 3-Ketopimeloyl-[acp] methyl ester. Glutaryl-[acp] methyl ester + Malonyl-[acyl-carrier protein] <=> 3-Ketopimeloyl-[acp] methyl ester + CO2 + Acyl-carrier protein (R10119, EC 2.3.1.179). Catalysed by 3-oxoacyl-[acyl-carrier-protein] synthase II: LMJF_33_2720.
- 3-Ketopimeloyl-[acp] methyl ester => 3-Hydroxypimeloyl-[acp] methyl ester. 3-Ketopimeloyl-[acp] methyl ester + NADPH + H+ <=> 3-Hydroxypimeloyl-[acp] methyl ester + NADP+ (R10120, EC 1.1.1.100). Catalysed by 3-oxoacyl-[acyl-carrier protein] reductase: KAR1.
- Biotin => Biotinyl-5'-AMP. ATP + Biotin <=> Diphosphate + Biotinyl-5'-AMP (R01074, EC 6.3.4.15). Catalysed by BirA family transcriptional regulator, biotin operon repressor / biotin---[acetyl-CoA-carboxylase] ligase: LMJF_31_1070.
- Biotinyl-5'-AMP => Holo-[carboxylase]. Biotinyl-5'-AMP + Apo-[carboxylase] <=> AMP + Holo-[carboxylase] (R05145, EC 6.3.4.15). Catalysed by BirA family transcriptional regulator, biotin operon repressor / biotin---[acetyl-CoA-carboxylase] ligase: LMJF_31_1070.

This pathway is Biotin metabolism - Leishmania major.
KEGG pathway lma00780
Class: Metabolism > Metabolism of cofactors and vitamins
